One subsystem of EMBL GEMs Corynebacterium deserti GIMN1 010, a genome-scale metabolic model of Corynebacterium deserti GIMN1 010: 3 reactions and 3 genes.
The model file names no subsystems; reactions are grouped by the subsystem or pathway that their identifiers have in BiGG, VMH, KEGG or MetaCyc, so a group may be only a fragment of its pathway.

1. Glycerate kinase, EC 2.7.1.31
   ATP + (R)-Glycerate -> 3-Phospho-D-glycerate + ADP + H+  (cytosol)
   Genes: WP_053543751.1 or WP_053545982.1

2. Glycolate dehydrogenase (NAD), EC 1.1.1.79
   Glyoxylate + H+ + NADH -> Glycolate + NAD+  (cytosol)
   Genes: WP_053545450.1

3. Glycolate dehydrogenase (NADP), EC 1.1.1.79
   Glyoxylate + H+ + NADPH -> Glycolate + NADP+  (cytosol)
   Genes: WP_053545450.1

Genes: WP_053543751.1, WP_053545982.1, WP_053545450.1

Subsystem: Glyoxylate Metabolism